L-proline biosynthesis in Rubripirellula obstinata

Class: Amino-acid biosynthesis. Proteins placed by automatic annotation (unreviewed entries).

Sub-pathway: L-glutamate 5-semialdehyde from L-glutamate
Step 1 of 2: glutamate 5-kinase (EC 2.7.2.11). Genes: proB (LF1_43640, A0A5B1CRD2)
  L-glutamate + ATP = L-glutamyl 5-phosphate + ADP [RHEA:14877]
Step 2 of 2: glutamate-5-semialdehyde dehydrogenase (EC 1.2.1.41). Genes: proA (LF1_16880, A0A5B1CHW1)
  L-glutamate 5-semialdehyde + phosphate + NADP(+) = L-glutamyl 5-phosphate + NADPH + H(+) [RHEA:19541]

Sub-pathway: L-proline from L-glutamate 5-semialdehyde
Step 1 of 1: pyrroline-5-carboxylate reductase (EC 1.5.1.2). Genes: proC (LF1_21430, A0A5B1CIR0)
  L-proline + NAD(+) = (S)-1-pyrroline-5-carboxylate + NADH + 2 H(+) [RHEA:14105]
  L-proline + NADP(+) = (S)-1-pyrroline-5-carboxylate + NADPH + 2 H(+) [RHEA:14109]
